DUMP biosynthesis in Tursiops truncatus

Class: Pyrimidine metabolism. Proteins placed by automatic annotation (unreviewed entries).

Sub-pathway: dUMP from dCTP (dUTP route)
Step 2 of 2: dUTP diphosphatase (EC 3.6.1.23). Genes: DUT (A0A2U3V881), LOC101330846 (A0A2U3V9E4), LOC101329117 (A0A6J3Q6B0)
  dUTP + H2O = dUMP + diphosphate + H(+) [RHEA:10248]
